Galactose metabolism in Prevotella brunnea
Subsystem of 2508867.3 (emmamglass/ProbioticsAndWomensHealth), a genome-scale metabolic model of Prevotella brunnea. It holds 10 reactions and 6 genes.
The model file names no subsystems; reactions are grouped by the subsystem or pathway that their identifiers have in BiGG, VMH, KEGG or MetaCyc, so a group may be only a fragment of its pathway.
The model names genes by KEGG entries, such as bvs:BARVI_07710. These are probably homologs, not this organism's own genes.

1. 4-epimerase, EC 5.1.3.2
   UDP-glucose <-> UDP-galactose  (cytosol)
   Genes: bvs:BARVI_07710 or pit:PIN17_A1184

2. UDP-D-galactopyranose furanomutase, EC 5.4.99.9
   UDP-galactose <-> UDP-D-galacto-1,4-furanose  (cytosol)
   Genes: bdo:EL88_03820

3. Stachyose Fructohydrolase, EC 3.2.1.26
   Stachyose + H2O <-> Manninotriose + D-Fructose  (cytosol)
   Genes: kpj:N559_3834

4. Sucrose Alpha-Glucohydrolase, EC 3.2.1.10, 3.2.1.20, 3.2.1.26
   H2O + Sucrose <-> D-Fructose + ALPHA-D-GLUCOSE  (cytosol)
   Genes: kpj:N559_3834

5. Raffinose Fructohydrolase, EC 3.2.1.26
   Melitose + H2O <-> Melibiose + D-Fructose  (cytosol)
   Genes: kpj:N559_3834

6. Lactose galactohydrolase, EC 3.2.1.108
   beta-Lactose + H2O <-> beta D-Galactose + ALPHA-D-GLUCOSE  (cytosol)
   Genes: lrs:PX52LOC_03356

7. CTP:D-Tagatose 6-phosphate 1-phosphotransferase, EC 2.7.1.11
   D-Tagatose 6-phosphate + CTP <-> D-Tagatose 1,6-biphosphate + H+ + CDP  (cytosol)
   Genes: pfus:ADJ77_11135

8. ITP:D-Tagatose 6-phosphate 1-phosphotransferase, EC 2.7.1.11
   ITP + D-Tagatose 6-phosphate <-> H+ + IDP + D-Tagatose 1,6-biphosphate  (cytosol)
   Genes: pfus:ADJ77_11135

9. UTP:D-Tagatose 6-phosphate 1-phosphotransferase, EC 2.7.1.11
   UTP + D-Tagatose 6-phosphate <-> UDP + H+ + D-Tagatose 1,6-biphosphate  (cytosol)
   Genes: pfus:ADJ77_11135

10. ATP:D-tagatose-6-phosphate 1-phosphotransferase, EC 2.7.1.11, 2.7.1.144, 2.7.1.56
   ATP + D-Tagatose 6-phosphate <-> ADP + H+ + D-Tagatose 1,6-biphosphate  (cytosol)
   Genes: pfus:ADJ77_11135

Genes: bvs:BARVI_07710, pit:PIN17_A1184, bdo:EL88_03820, kpj:N559_3834, lrs:PX52LOC_03356, pfus:ADJ77_11135